Cell cycle

Organism: Ipomoea triloba
Source: Plant Reactome R-ITR-9640670; GO: cell cycle (GO:0007049)

Inferred computationally, by protein orthology, from the curated rice pathway; names of forms and residue numbers follow that pathway's proteins.

Parent pathway: Cellular processes
Contains the pathways:
- Mitosis

Members (sub-pathways included) (71): LOC115996814, LOC115997504, LOC115997553, LOC115997877, LOC115998006, LOC115998152, LOC115998420, LOC115998473, LOC115999049, LOC115999366, LOC116000109, LOC116000889, LOC116001632, LOC116003580, LOC116003743, LOC116003824, LOC116004235, LOC116005013, LOC116005615, LOC116005989, LOC116006186, LOC116006883, LOC116006966, LOC116007556, LOC116009334, LOC116012094, LOC116012339, LOC116012768, LOC116014508, LOC116015654, LOC116015763, LOC116016350, LOC116016569, LOC116016999, LOC116017009, LOC116017095, LOC116017790, LOC116018769, LOC116019753, LOC116020461, LOC116020797, LOC116021207, LOC116021441, LOC116021758, LOC116021792, LOC116022193, LOC116022512, LOC116022592, LOC116022945, LOC116023038, LOC116023097, LOC116023816, LOC116024624, LOC116024723, LOC116025371, LOC116025503, LOC116025643, LOC116025711, LOC116025808, LOC116026177, LOC116026865, LOC116027637, LOC116029364, LOC116029985, LOC116030198, LOC116030370, LOC116031032, LOC116031715, LOC116031928, LOC116031998, itb07g02030